Organism: Canis lupus familiaris

Receptors in cell-cell communication lists:
1. LRP2: listed by ConnectomeDB2025; inferred from the human pair; PMID 18194670

Ligand: GC